# Protein modification > tyrosine sulfation > tyrosyl protein sulfotransferase

Organism: Amborella trichopoda
Source: MapMan bin assignment (PLAZA 5.0)

Genes assigned to this bin (1):
- ATR0048G028

Identifier: 18.6.1
Parent bin: Protein modification > tyrosine sulfation
